Alternate Carbon Metabolism in Fontimonas thermophila DSM 23609
Subsystem of EMBL GEMs Fontimonas thermophila DSM 23609, a genome-scale metabolic model of Fontimonas thermophila DSM 23609. It holds 67 reactions and 47 genes.
The model file names no subsystems; reactions are grouped by the subsystem or pathway that their identifiers have in BiGG, VMH, KEGG or MetaCyc, so a group may be only a fragment of its pathway.

- 3-(3-hydroxy-phenyl)propionate + H+ + NADH + O2 -> 3-(2,3-Dihydroxyphenyl)propanoate + H2O + NAD+ in the cytosol. 3-(3-hydroxy-phenyl)propionate hydroxylase (EC 1.14.13.127), no gene assigned.
- 3-(2,3-Dihydroxyphenyl)propanoate + O2 -> H+ + 2-Hydroxy-6-oxonona-2,4-diene-1,9-dioate in the cytosol. 2,3-dihydroxypheylpropionate 1,2-dioxygenase (EC 1.13.11.16), no gene assigned.
- H2O + 2-Hydroxy-6-oxonona-2,4-diene-1,9-dioate -> H+ + 2-Oxopent-4-enoate + Succinate in the cytosol. 2-hydroxy-6-ketonona-2,4-dienedioic acid hydrolase (EC 3.7.1.14), encoded by WP_091530750.1.
- H2O + 2-Oxopent-4-enoate -> 4-Hydroxy-2-oxopentanoate in the cytosol. 2-oxopent-4-enoate hydratase (EC 4.2.1.80), encoded by WP_091530494.1.
- 4-Hydroxy-2-oxopentanoate -> Acetaldehyde + Pyruvate in the cytosol. 4-hydroxy-2-oxopentanoate aldolase (EC 4.1.3.39), encoded by WP_091530501.1.
- Acetaldehyde + H2O + NAD+ -> Acetate + 2 H+ + NADH in the cytosol. Aldehyde dehydrogenase (acetaldehyde, NAD) (EC 1.2.1.5), encoded by WP_091533505.1 or WP_091533507.1 or WP_091533510.1 or WP_091535938.1.
- Methylisocitrate <-> Pyruvate + Succinate in the cytosol. Methylisocitrate lyase (EC 4.1.3.30), encoded by WP_091532564.1.
- Succinyl-CoA + 3-Methylbutanoic acid <-> Succinate + Isovaleryl-CoA in the cytosol. 3-oxoacid CoA-transferase (Succinyl-CoA: 3-methylbutanoate), encoded by WP_091530246.1.
- 4-Methyl-2-oxopentanoate + CoA + Ferredoxin (oxidized form 4:2) <-> CO2 + H+ + Isovaleryl-CoA + Ferredoxin (reduced form 4:2) in the cytosol. 4-methyl-2-oxopentaoate dehydrogenase (ferredoxin), no gene assigned.
- Propanoyl-CoA + Succinate -> Propionate (n-C3:0) + Succinyl-CoA in the cytosol. Propanoyl-CoA: succinate CoA-transferase (EC 2.8.3.1), no gene assigned.
- ATP + CoA + Propionate (n-C3:0) -> ADP + Phosphate + Propanoyl-CoA in the cytosol. Acetate-CoA ligase (ADP-forming) (EC 6.2.1.13), encoded by WP_091535416.1.
- H2O + Oxaloacetate + Propanoyl-CoA -> 2-Methylcitrate + CoA + H+ in the cytosol. 2-methylcitrate synthase (EC 2.3.3.5), encoded by WP_091532565.1.
- 2-Methylcitrate -> Cis-2-Methylaconitate + H2O in the cytosol. 2-methylcitrate dehydratase (EC 4.2.1.79), no gene assigned.
- Cis-2-Methylaconitate + H2O <-> Methylisocitrate in the cytosol. 2-methylisocitrate dehydratase (EC 4.2.1.99), encoded by WP_091531281.1 or WP_091532568.1.
- Succinyl-CoA -> (R)-Methylmalonyl-CoA in the cytosol. Methylmalonyl-CoA mutase (EC 5.4.99.2), encoded by WP_091535162.1.
- (R)-Methylmalonyl-CoA <-> (S)-Methylmalonyl-CoA in the cytosol. Methylmalonyl-CoA epimerase (EC 5.1.99.1), encoded by WP_091532668.1.
- H+ + (S)-Methylmalonyl-CoA -> CO2 + Propanoyl-CoA in the cytosol. Methylmalonyl-CoA decarboxylase (EC 4.1.1.9), no gene assigned.
- D-Ribulose 5-phosphate <-> D-Arabinose 5-phosphate in the cytosol. Arabinose-5-phosphate isomerase (EC 5.3.1.13), encoded by WP_091535078.1.
- N-acetylmuramate 6-phosphate + H2O -> N-Acetyl-D-glucosamine 6-phosphate + D-Lactate in the cytosol. N-acetylmuramate 6-phosphate hydrolase (EC 4.2.1.126), no gene assigned.
- N-Acetyl-D-glucosamine 6-phosphate + H2O -> Acetate + D-Glucosamine 6-phosphate in the cytosol. N-acetylglucosamine-6-phosphate deacetylase (EC 3.5.1.25), no gene assigned.
- N-Acetyl-D-mannosamine 6-phosphate <-> N-Acetyl-D-glucosamine 6-phosphate in the cytosol. N-acetylmannosamine 6-phosphate epimerase (EC 5.1.3.9), no gene assigned.
- D-Glyceraldehyde + H+ + NADH <-> Glycerol + NAD+ in the cytosol. Alcohol dehydrogenase (glycerol) (EC 1.1.1.72), encoded by WP_091530729.1.
- ATP + Glycerol -> ADP + Glycerol 3-phosphate + H+ in the cytosol. Glycerol kinase (EC 2.7.1.30), encoded by WP_091530310.1.
- Glycerol 3-phosphate + NADP+ <-> Dihydroxyacetone phosphate + H+ + NADPH in the cytosol. Glycerol-3-phosphate dehydrogenase (NADP) (EC 1.1.1.94), encoded by WP_091533528.1.
- NAD+ + Butanol <-> Butanal + H+ + NADH in the cytosol. Alcohol dehydrogenase (butanol) (EC 1.1.1, 1.1.1.-), encoded by WP_091530729.1.
- Butanal + H2O + NAD+ -> Butyrate (n-C4:0) + 2 H+ + NADH in the cytosol. Aldehyde dehydrogenase (butanal, NAD), encoded by WP_091533510.1 or WP_091535938.1.
- H2O + NAD+ + Phenylacetaldehyde <-> 2 H+ + NADH + Phenylacetic acid in the cytosol. Aldehyde dehydrogenase (phenylacetaldehyde, NAD) (EC 1.2.1.5), encoded by WP_091533507.1.
- Allantoate + 2 H+ + 2 H2O -> CO2 + 2 Ammonium + (-)-Ureidoglycolate in the cytosol. Allantoate amidohydrolase (EC 3.5.3.9), no gene assigned.
- N-Acetyl-D-mannosamine + ATP -> N-Acetyl-D-mannosamine 6-phosphate + ADP + H+ in the cytosol. N-acetyl-D-mannosamine kinase (EC 2.7.1.60), encoded by WP_091533282.1.
- D Arabinose <-> D-Ribulose in the cytosol. L-fucose isomerase (EC 5.3.1.3), encoded by WP_091530880.1.
- H2O + Cyclic diguanosine monophosphate -> H+ + 5-Phosphoguanylyl(3->5)guanosine in the cytosol. 3,5-cyclic-nucleotide phosphodiesterase, encoded by WP_091529806.1 or WP_091530461.1 or WP_091530515.1 or WP_091532774.1 or WP_091534221.1 or WP_091534852.1.
- Diacetylchitobiose-6-phosphate + H2O -> N-Acetyl-D-glucosamine + N-Acetyl-D-glucosamine 6-phosphate in the cytosol. Diacetylchitobiose-6-phosphate hydrolase, no gene assigned.
- 2,4-Dihydroxyhept-2-enedioate -> Pyruvate + Succinic semialdehyde in the cytosol. 2,4-dihydroxyhept-2-ene-1,7-dioic acid aldolase (EC 4.1.2.52), no gene assigned.
- D-tartrate -> H2O + Oxaloacetate in the cytosol. D(-)-tartrate dehydratase (EC 4.2.1.81), no gene assigned.
- Butanoyl-CoA + FAD + H2O + NAD+ -> Acetoacetyl-CoA + FADH2 + H+ + NADH in the cytosol. Fatty acid oxidation (Butanoyl-CoA ), encoded by WP_091532666.1 and WP_091534334.1.
- H2O + Sucrose 6-phosphate -> D-Fructose + D-Glucose 6-phosphate in the cytosol. Beta-fructofuranosidase (EC 3.2.1.26), no gene assigned.
- ATP + D-Fructose -> ADP + D-Fructose 6-phosphate + H+ in the cytosol. Hexokinase (D-fructose:ATP) (EC 2.7.1.4), encoded by WP_091535646.1.
- D-Glucose <-> D-Fructose in the cytosol. Xylose isomerase (EC 5.3.1.5), no gene assigned.
- D-Glucose 1-phosphate <-> D-Glucose 6-phosphate in the cytosol. Phosphoglucomutase (EC 5.4.2.5), encoded by WP_091533959.1.
- Formyl-CoA + Oxalate <-> Formate + Oxalyl-CoA in the cytosol. Formyl-CoA Transferase (EC 2.8.3.16), encoded by WP_091534362.1.
- ATP + D-Fructose 1-phosphate -> ADP + D-Fructose 1,6-bisphosphate + H+ in the cytosol. Fructose-1-phosphate kinase (EC 2.7.1.56), no gene assigned.
- Glycerol 2-phosphate + H2O -> Glycerol + Phosphate in the cytosol. Glycerol-2-phosphate phosphatase (EC 3.1.3.19), encoded by WP_091533961.1.
- Beta D-Galactose -> D-Galactose in the periplasm. Aldose-1-epimerase (EC 5.1.3.3), encoded by WP_091533425.1.
- H2O + L-Lactaldehyde + NAD+ -> 2 H+ + L-Lactate + NADH in the cytosol. Lactaldehyde dehydrogenase (EC 1.2.1.22), encoded by WP_091533507.1 or WP_091533510.1 or WP_091535938.1.
- H+ + L-Lactaldehyde + NADH <-> (S)-Propane-1,2-diol + NAD+ in the cytosol. Lacaldehyde reductase (S-propane-1,2-diol forming) (EC 1.1.1.77), encoded by WP_091530729.1.
- H+ + NADPH + O2 + Phenylacetyl-CoA -> H2O + NADP+ + Ring 1,2-epoxyphenylacetyl-CoA in the cytosol. Ring 1,2-phenylacetyl-CoA epoxidase (NADPH), no gene assigned.
- Ring 1,2-epoxyphenylacetyl-CoA <-> 2-oxepin-2(3H)-ylideneacetyl-CoA in the cytosol. Ring 1,2-epoxyphenylacetyl-CoA isomerase (oxepin-CoA forming), encoded by WP_091532417.1.
- 2-oxepin-2(3H)-ylideneacetyl-CoA + 2 H2O + NADP+ -> 3-oxo-5,6-dehydrosuberyl-CoA + 2 H+ + NADPH in the cytosol. Oxepin-CoA hydrolase/ 3-oxo-5,6-dehydrosuberyl-CoA semialdehyde dehydrogenase (NADP+), no gene assigned.
- 3-oxo-5,6-dehydrosuberyl-CoA + CoA -> 2,3-dehydroadipyl-CoA + Acetyl-CoA in the cytosol. 3-oxo-5,6-dehydrosuberyl-CoA thiolase (EC 2.3.1.223), no gene assigned.
- 2,3-dehydroadipyl-CoA + H2O <-> (3S)-3-Hydroxyadipyl-CoA in the cytosol. 2,3-dehydroadipyl-CoA hydratase (EC 4.2.1.17), encoded by WP_091530570.1 or WP_091532666.1.
- (3S)-3-Hydroxyadipyl-CoA + NAD+ <-> H+ + NADH + 3-Oxoadipyl-CoA in the cytosol. 3-hydroxyadipyl-CoA dehydrogenase (NAD+) (EC 1.1.1.35), no gene assigned.
- 2-Phosphoglycolate + H2O -> Glycolate + Phosphate in the cytosol. Phosphoglycolate phosphatase (EC 3.1.3.18), encoded by WP_091531677.1 or WP_091531734.1.
- D-Mannose 1-phosphate <-> D-Mannose 6-phosphate in the cytosol. Phosphomannomutase (EC 5.4.2.8), encoded by WP_091533959.1.
- Alpha-D-Ribose 1-phosphate <-> Alpha-D-Ribose 5-phosphate in the cytosol. Phosphopentomutase (EC 5.4.2, 5.4.2.2, 5.4.2.7), encoded by WP_091531560.1 or WP_091533959.1.
- H2O + Trehalose -> 2 D-Glucose in the periplasm. Alpha,alpha-trehalase (periplasm) (EC 3.2.1.28), no gene assigned.
- UDPglucose <-> UDPgalactose in the cytosol. UDPglucose 4-epimerase (EC 5.1.3.2), encoded by WP_091530051.1 or WP_091531015.1 or WP_091533730.1 or WP_091534218.1 or WP_091534610.1.
- D-Xylose <-> D-Xylulose in the cytosol. Xylose isomerase (EC 5.3.1.5), no gene assigned.
- ATP + D-Xylulose -> ADP + H+ + D-Xylulose 5-phosphate in the cytosol. Xylulokinase (EC 2.7.1.17), encoded by WP_091531921.1.
- L-Ribulose 5-phosphate <-> D-Xylulose 5-phosphate in the cytosol. L-ribulose-phosphate 4-epimerase (EC 5.1.3.4), encoded by WP_091535285.1.
- ATP + L-Xylulose -> ADP + H+ + L-Xylulose 5-phosphate in the cytosol. L-xylulokinase (EC 2.7.1.53), no gene assigned.
- L-Xylulose 5-phosphate -> L-Ribulose 5-phosphate in the cytosol. L-xylulose 5-phosphate 3-epimerase (EC 5.1.3.22), no gene assigned.
- Maltose + Maltohexaose -> D-Glucose + Maltoheptaose in the cytosol. Amylomaltase (maltohexaose) (EC 2.4.1.25), no gene assigned.
- H2O + Maltoheptaose -> D-Glucose + Maltohexaose in the cytosol. Maltodextrin glucosidase (maltoheptaose) (EC 3.2.1.20), encoded by WP_091530595.1.
- H2O + Maltohexaose -> D-Glucose + Maltopentaose in the cytosol. Maltodextrin glucosidase (maltohexaose) (EC 3.2.1.20), encoded by WP_091530595.1.
- H2O + Maltopentaose -> D-Glucose + Maltotetraose in the cytosol. Maltodextrin glucosidase (maltopentaose) (EC 3.2.1.74), encoded by WP_091530595.1.
- H2O + Maltotetraose -> D-Glucose + Maltotriose in the cytosol. Maltodextrin glucosidase (maltotetraose), encoded by WP_091530595.1.
- H2O + Maltotriose -> D-Glucose + Maltose in the cytosol. Maltodextrin glucosidase (maltotriose) (EC 3.2.1.20), encoded by WP_091530595.1.